Cellular respiration > oxidative phosphorylation > cytochrome c oxidase complex > accessory assembly components
Oryza alta, MapMan bin assignment (PLAZA 5.0)

Identifier: 2.4.5.2
Parent bin: Cellular respiration > oxidative phosphorylation > cytochrome c oxidase complex
Child terms with annotated genes: Cellular respiration > oxidative phosphorylation > cytochrome c oxidase complex > accessory assembly components > component COX11 (2); Cellular respiration > oxidative phosphorylation > cytochrome c oxidase complex > accessory assembly components > component COX14 (2); Cellular respiration > oxidative phosphorylation > cytochrome c oxidase complex > accessory assembly components > component COX15 (2); Cellular respiration > oxidative phosphorylation > cytochrome c oxidase complex > accessory assembly components > component COX16 (4); Cellular respiration > oxidative phosphorylation > cytochrome c oxidase complex > accessory assembly components > component COX17 (2); Cellular respiration > oxidative phosphorylation > cytochrome c oxidase complex > accessory assembly components > membrane insertase component COX18/Oxa1 (7); Cellular respiration > oxidative phosphorylation > cytochrome c oxidase complex > accessory assembly components > component COX19 (1); Cellular respiration > oxidative phosphorylation > cytochrome c oxidase complex > accessory assembly components > component SURF1 (2); Cellular respiration > oxidative phosphorylation > cytochrome c oxidase complex > accessory assembly components > metallochaperone component HCC/SCO1 (4)

Cellular respiration > oxidative phosphorylation > cytochrome c oxidase complex > accessory assembly components > component COX11 (2):
GWHGAZTO026385, GWHGAZTO076298

Cellular respiration > oxidative phosphorylation > cytochrome c oxidase complex > accessory assembly components > component COX14 (2):
GWHGAZTO077280, GWHGAZTO027398

Cellular respiration > oxidative phosphorylation > cytochrome c oxidase complex > accessory assembly components > component COX15 (2):
- GWHGAZTO049138
- GWHGAZTO095769

Cellular respiration > oxidative phosphorylation > cytochrome c oxidase complex > accessory assembly components > component COX16 (4):
- GWHGAZTO023478
- GWHGAZTO001901
- GWHGAZTO070225
- GWHGAZTO070219

Cellular respiration > oxidative phosphorylation > cytochrome c oxidase complex > accessory assembly components > component COX17 (2):
GWHGAZTO021231, GWHGAZTO072840

Cellular respiration > oxidative phosphorylation > cytochrome c oxidase complex > accessory assembly components > membrane insertase component COX18/Oxa1 (7):
- GWHGAZTO021788
- GWHGAZTO009423
- GWHGAZTO061743
- GWHGAZTO009422
- GWHGAZTO000130
- GWHGAZTO061744
- GWHGAZTO009424

Cellular respiration > oxidative phosphorylation > cytochrome c oxidase complex > accessory assembly components > component COX19 (1):
- GWHGAZTO069568

Cellular respiration > oxidative phosphorylation > cytochrome c oxidase complex > accessory assembly components > component SURF1 (2):
GWHGAZTO001017, GWHGAZTO022635

Cellular respiration > oxidative phosphorylation > cytochrome c oxidase complex > accessory assembly components > metallochaperone component HCC/SCO1 (4):
- GWHGAZTO016648
- GWHGAZTO051065
- GWHGAZTO068385
- GWHGAZTO097506
